Pentose phosphate pathway in Propionispora hippei DSM 15287

Class: Carbohydrate degradation. Proteins placed by automatic annotation (unreviewed entries).

Sub-pathway: D-glyceraldehyde 3-phosphate and beta-D-fructose 6-phosphate from D-ribose 5-phosphate and D-xylulose 5-phosphate (non-oxidative stage)
Step 2 of 3: transaldolase (EC 2.2.1.2). Genes: tal (SAMN02745170_02527, A0A1M6J8R1)
  D-sedoheptulose 7-phosphate + D-glyceraldehyde 3-phosphate = D-erythrose 4-phosphate + beta-D-fructose 6-phosphate [RHEA:17053]

Sub-pathway: D-ribulose 5-phosphate from D-glucose 6-phosphate (oxidative stage)
Step 1 of 3: glucose-6-phosphate dehydrogenase (NADP(+)) (EC 1.1.1.49); glucose-6-phosphate dehydrogenase [NAD(P)(+)] (EC 1.1.1.363). Genes: zwf (SAMN02745170_00549, A0A1M6BXH0)
  D-glucose 6-phosphate + NADP(+) = 6-phospho-D-glucono-1,5-lactone + NADPH + H(+) [RHEA:15841]
Step 2 of 3: 6-phosphogluconolactonase (EC 3.1.1.31). Genes: pgl (SAMN02745170_00548, A0A1M6BXE6)
  6-phospho-D-glucono-1,5-lactone + H2O = 6-phospho-D-gluconate + H(+) [RHEA:12556]
Step 3 of 3: phosphogluconate dehydrogenase (NADP(+)-dependent, decarboxylating) (EC 1.1.1.44). Genes: SAMN02745170_00547 (A0A1M6BY09), SAMN02745170_02858 (A0A1M6KH06)
  6-phospho-D-gluconate + NADP(+) = D-ribulose 5-phosphate + CO2 + NADPH [RHEA:10116]
